Pathway: Propanoate metabolism - Citrifermentans bremense
KEGG pathway gbn00640
Organism: Citrifermentans bremense (Prokaryotes > Bacteria > Thermodesulfobacteriota > Citrifermentans)
Projected from a reference pathway through KEGG orthologs, so not all of it need apply to this organism.
Class: Metabolism > Carbohydrate metabolism

## Reactions
- Propanoyl-CoA <=> Propenoyl-CoA. Electron-transferring flavoprotein + Propanoyl-CoA <=> Reduced electron-transferring flavoprotein + Propenoyl-CoA (R04432, EC 1.3.8.1). Catalysed by butyryl-CoA dehydrogenase: bcd (GEOBRER4_13910).
- (S)-Methylmalonyl-CoA <=> (R)-Methylmalonyl-CoA. (R)-Methylmalonyl-CoA <=> (S)-Methylmalonyl-CoA (R02765, EC 5.1.99.1). Catalysed by methylmalonyl-CoA/ethylmalonyl-CoA epimerase: mceE (GEOBRER4_05640).
- (R)-Methylmalonyl-CoA <=> Succinyl-CoA (R00833, EC 5.4.99.2). Catalysed by methylmalonyl-CoA mutase, N-terminal domain: GEOBRER4_05650.
- (Z)-But-2-ene-1,2,3-tricarboxylate <=> (2S,3R)-3-Hydroxybutane-1,2,3-tricarboxylate. (2S,3R)-3-Hydroxybutane-1,2,3-tricarboxylate <=> (Z)-But-2-ene-1,2,3-tricarboxylate + H2O (R04425, EC 4.2.1.99). Catalysed by aconitate hydratase 2 / 2-methylisocitrate dehydratase: acnB (GEOBRER4_28320); aconitate hydratase A / 2-methylisocitrate dehydratase: acnA (GEOBRER4_20310).
- Propanoyl-CoA <=> Propionyladenylate. Propionyladenylate + CoA <=> AMP + Propanoyl-CoA (R00926, EC 6.2.1.1). Catalysed by acetyl-CoA synthetase: acsA_1 (GEOBRER4_04180), acsA_2 (GEOBRER4_23790).
- Propionyladenylate <=> Propanoate. ATP + Propanoate <=> Diphosphate + Propionyladenylate (R01354, EC 6.2.1.1). Catalysed by acetyl-CoA synthetase: acsA_1, acsA_2.
- Propanoyl phosphate <=> Propanoyl-CoA. Propanoyl-CoA + Orthophosphate <=> Propanoyl phosphate + CoA (R00921, EC 2.3.1.8). Catalysed by phosphate acetyltransferase: pta (GEOBRER4_21290).
- Enzyme N6-(dihydrolipoyl)lysine => Enzyme N6-(lipoyl)lysine. Enzyme N6-(dihydrolipoyl)lysine + NAD+ <=> Enzyme N6-(lipoyl)lysine + NADH + H+ (R07618, EC 1.8.1.4). Catalysed by dihydrolipoyl dehydrogenase: lpdA-1 (GEOBRER4_07120).
- Propanoate <=> Propanoyl phosphate. ATP + Propanoate <=> ADP + Propanoyl phosphate (R01353, EC 2.7.2.1). Catalysed by acetate kinase: ackA_1 (GEOBRER4_03300), ackA_2 (GEOBRER4_21300).
- Acetyl-CoA => Malonyl-CoA. ATP + Acetyl-CoA + HCO3- <=> ADP + Orthophosphate + Malonyl-CoA (R00742, EC 6.4.1.2). Catalysed by acetyl-CoA carboxylase, biotin carboxylase subunit: accC (GEOBRER4_25830); acetyl-CoA carboxylase carboxyl transferase subunit alpha: accA (GEOBRER4_11130); acetyl-CoA carboxylase carboxyl transferase subunit beta: accD (GEOBRER4_08600); acetyl-CoA carboxylase biotin carboxyl carrier protein: accB (GEOBRER4_25840).
- (S)-Methylmalonyl-CoA => Propanoyl-CoA. (S)-Methylmalonyl-CoA <=> Propanoyl-CoA + CO2 (R00923, EC 4.1.1.-). Catalysed by methylmalonyl-CoA decarboxylase: ygfG (GEOBRER4_06930).
- Succinate <=> Succinyl-CoA. ATP + Succinate + CoA <=> ADP + Orthophosphate + Succinyl-CoA (R00405, EC 6.2.1.5). Catalysed by succinyl-CoA synthetase alpha subunit: sucD_1 (GEOBRER4_02540), sucD_2 (GEOBRER4_09870), sucD_3 (GEOBRER4_29580); succinyl-CoA synthetase beta subunit: sucC_1 (GEOBRER4_02550), sucC_2 (GEOBRER4_09860), sucC_3 (GEOBRER4_29590).
